MapMan bin: RNA biosynthesis > RNA polymerase II-dependent transcription > transcription initiation > TFIIh basal transcription factor complex > CAK kinase module > scaffolding component TFB3
Species: Acer truncatum
Database: MapMan bin assignment (PLAZA 5.0)
Identifier: 15.3.3.5.2.3
Parent bin: RNA biosynthesis > RNA polymerase II-dependent transcription > transcription initiation > TFIIh basal transcription factor complex > CAK kinase module

Genes assigned to this bin (1):
- Atru.chr7.1163
